Organism: Hordeum vulgare
Source: MapMan bin assignment (PLAZA 5.0)

Genes assigned to this bin (1):
- Horvu_MOREX_7H01G405400

MapMan bin: RNA processing > pre-mRNA splicing > U6-associated LSm accessory ribonucleoprotein complex > component LSm2
Identifier: 16.2.3.2
Parent bin: RNA processing > pre-mRNA splicing > U6-associated LSm accessory ribonucleoprotein complex
